# Pinene, camphor and geraniol degradation - Globicatella sanguinis
KEGG pathway gsg00907
Organism: Globicatella sanguinis (Prokaryotes > Bacteria > Bacilli > Globicatella)
Projected from a reference pathway through KEGG orthologs, so not all of it need apply to this organism.
Only part of this genome's gene assignments is listed here.
Class: Metabolism > Metabolism of terpenoids and polyketides

## Reactions
* 7-Methyl-3-oxo-6-octenoyl-CoA => 5-Methylhex-4-enoyl-CoA. 7-Methyl-3-oxo-6-octenoyl-CoA + CoA <=> 5-Methylhex-4-enoyl-CoA + Acetyl-CoA (R08091, EC 2.3.1.16). Catalysed by acetyl-CoA acyltransferase: CYJ72_006395.
* 5-Methyl-3-oxo-4-hexenoyl-CoA => 3-Methylcrotonyl-CoA. 5-Methyl-3-oxo-4-hexenoyl-CoA + CoA <=> 3-Methylcrotonyl-CoA + Acetyl-CoA (R08095, EC 2.3.1.16). Catalysed by acetyl-CoA acyltransferase: CYJ72_006395.
